# Base excision repair - Roseibium algicola
KEGG pathway lagg03410
Organism: Roseibium algicola (Prokaryotes > Bacteria > Alphaproteobacteria > Roseibium)
Genes are placed on KEGG's reference pathway by orthology. The organism may not use every step.
Class: Genetic Information Processing > Replication and repair

Genes
* B0E33_12255: endonuclease III [K10773; EC 3.2.2.-, 4.2.99.18]
* B0E33_06165: A/G-specific adenine glycosylase [K03575; EC 3.2.2.31]
* B0E33_09690: DNA-formamidopyrimidine glycosylase [K10563; EC 3.2.2.23, 4.2.99.18]
* B0E33_13570: DNA-3-methyladenine glycosidase [K01247; EC 3.2.2.21]
* B0E33_06755: 3-methyladenine DNA glycosylase [K01246; EC 3.2.2.20]
* B0E33_01875: uracil-DNA glycosylase [K21929; EC 3.2.2.27]
* B0E33_06055: uracil-DNA glycosylase [K21929; EC 3.2.2.27]
* B0E33_14215: exodeoxyribonuclease III [K01142; EC 3.1.11.2]
* B0E33_27045: exodeoxyribonuclease III [K01142; EC 3.1.11.2]
* B0E33_11930: DNA polymerase I [K02335; EC 2.7.7.7]
* B0E33_27855: single-stranded-DNA-specific exonuclease RecJ [K07462; EC 3.1.-.-]
* B0E33_21275: DNA ligase (NAD(+)) LigA [K01972; EC 6.5.1.2]
